Pathway: Pantothenate and CoA biosynthesis - Streptomyces xanthophaeus
KEGG pathway sxt00770
Organism: Streptomyces xanthophaeus (Prokaryotes > Bacteria > Actinomycetota > Streptomyces)
Projected from a reference pathway through KEGG orthologs, so not all of it need apply to this organism.
Class: Metabolism > Metabolism of cofactors and vitamins

Pantothenate biosynthesis, valine/L-aspartate => pantothenate (module M00119, complete in this genome)
1) L-Valine <=> 3-Methyl-2-oxobutanoic acid. L-Valine + 2-Oxoglutarate <=> 3-Methyl-2-oxobutanoic acid + L-Glutamate (R01214, EC 2.6.1.42). Catalysed by branched-chain amino acid aminotransferase: dat_1 (KPP03845_101784), ilvE (KPP03845_105266).
2) 3-Methyl-2-oxobutanoic acid => 2-Dehydropantoate. 5,10-Methylenetetrahydrofolate + 3-Methyl-2-oxobutanoic acid + H2O <=> Tetrahydrofolate + 2-Dehydropantoate (R01226, EC 2.1.2.11). Catalysed by 3-methyl-2-oxobutanoate hydroxymethyltransferase: panB (KPP03845_102489).
3) 2-Dehydropantoate <=> (R)-Pantoate. (R)-Pantoate + NADP+ <=> 2-Dehydropantoate + NADPH + H+ (R02472, EC 1.1.1.169). Catalysed by 2-dehydropantoate 2-reductase: panE (KPP03845_107036), KPP03845_105748.
4) New starting compound: L-Aspartate => beta-Alanine. L-Aspartate <=> beta-Alanine + CO2 (R00489, EC 4.1.1.11). Catalysed by aspartate 1-decarboxylase: panD (KPP03845_106292).
5) (R)-Pantoate + beta-Alanine => Pantothenate. ATP + (R)-Pantoate + beta-Alanine <=> AMP + Diphosphate + Pantothenate (R02473, EC 6.3.2.1). Catalysed by pantoate--beta-alanine ligase: panC (KPP03845_103495).

Coenzyme A biosynthesis, pantothenate => CoA (module M00120, complete in this genome)
1) Pantothenate => D-4'-Phosphopantothenate. ATP + Pantothenate <=> ADP + D-4'-Phosphopantothenate (R03018, EC 2.7.1.33). Catalysed by type I pantothenate kinase: coaA (KPP03845_104533); type III pantothenate kinase: coaX (KPP03845_103498).
2) D-4'-Phosphopantothenate => (R)-4'-Phosphopantothenoyl-L-cysteine. CTP + D-4'-Phosphopantothenate + L-Cysteine <=> CMP + Diphosphate + (R)-4'-Phosphopantothenoyl-L-cysteine (R04231, EC 6.3.2.5). Catalysed by phosphopantothenoylcysteine decarboxylase / phosphopantothenate---cysteine ligase: coaBC (KPP03845_101713).
3) (R)-4'-Phosphopantothenoyl-L-cysteine => Pantetheine 4'-phosphate. (R)-4'-Phosphopantothenoyl-L-cysteine <=> Pantetheine 4'-phosphate + CO2 (R03269, EC 4.1.1.36). Catalysed by phosphopantothenoylcysteine decarboxylase / phosphopantothenate---cysteine ligase: coaBC.
4) Pantetheine 4'-phosphate <=> Dephospho-CoA. ATP + Pantetheine 4'-phosphate <=> Diphosphate + Dephospho-CoA (R03035, EC 2.7.7.3). Catalysed by pantetheine-phosphate adenylyltransferase: coaD (KPP03845_105312).
5) Dephospho-CoA => CoA. ATP + Dephospho-CoA <=> ADP + CoA (R00130, EC 2.7.1.24). Catalysed by dephospho-CoA kinase: coaE (KPP03845_102193).

Further reactions
- 3-Aminopropanal => beta-Alanine. 3-Aminopropanal + NAD+ + H2O <=> beta-Alanine + NADH + H+ (R00904, EC 1.2.1.3). Catalysed by aldehyde dehydrogenase (NAD+): puuC (KPP03845_101681), ald_1 (KPP03845_101937), geoB (KPP03845_102554), yfmT (KPP03845_103539), aldA (KPP03845_104679).
- CoA + Apo-[acyl-carrier protein] => Acyl-carrier protein + Adenosine 3',5'-bisphosphate. CoA + Apo-[acyl-carrier protein] <=> Adenosine 3',5'-bisphosphate + Acyl-carrier protein (R01625, EC 2.7.8.7, 2.7.8.-). Catalysed by holo-[acyl-carrier protein] synthase: acpS (KPP03845_104536); 4'-phosphopantetheinyl transferase: KPP03845_100652, KPP03845_101385, sfp (KPP03845_101542), KPP03845_102891, KPP03845_105809.
- Pyruvate => (S)-2-Acetolactate. (S)-2-Acetolactate + CO2 <=> 2 Pyruvate (R00226, EC 2.2.1.6). Catalysed by acetolactate synthase I/II/III large subunit: ilvB (KPP03845_102921), ilvB1 (KPP03845_105244); acetolactate synthase I/III small subunit: ilvH (KPP03845_105245).
- (S)-2-Acetolactate => (R)-2,3-Dihydroxy-3-methylbutanoate. (R)-2,3-Dihydroxy-3-methylbutanoate + NADP+ <=> (S)-2-Acetolactate + NADPH + H+ (R04439, EC 1.1.1.86). Catalysed by ketol-acid reductoisomerase: ilvC (KPP03845_105246).
- (R)-2,3-Dihydroxy-3-methylbutanoate => 3-Methyl-2-oxobutanoic acid. (R)-2,3-Dihydroxy-3-methylbutanoate <=> 3-Methyl-2-oxobutanoic acid + H2O (R04441, EC 4.2.1.9). Catalysed by dihydroxy-acid dehydratase: ilvD (KPP03845_103467).
- 5,6-Dihydrouracil => 3-Ureidopropionate. 5,6-Dihydrouracil + H2O <=> 3-Ureidopropionate (R02269, EC 3.5.2.2). Catalysed by dihydropyrimidinase: KPP03845_105945.
- 3-Ureidopropionate => beta-Alanine. 3-Ureidopropionate + H2O <=> beta-Alanine + CO2 + Ammonia (R00905, EC 3.5.1.6). Catalysed by beta-ureidopropionase: KPP03845_105943; beta-ureidopropionase / N-carbamoyl-L-amino-acid hydrolase: amaB (KPP03845_103176).
- Pantetheine => Pantetheine 4'-phosphate. ATP + Pantetheine <=> ADP + Pantetheine 4'-phosphate (R02971, EC 2.7.1.33). Catalysed by type I pantothenate kinase: coaA; type III pantothenate kinase: coaX.
- N-((R)-Pantothenoyl)-L-cysteine => (R)-4'-Phosphopantothenoyl-L-cysteine. ATP + N-((R)-Pantothenoyl)-L-cysteine <=> ADP + (R)-4'-Phosphopantothenoyl-L-cysteine (R04391, EC 2.7.1.33). Catalysed by type I pantothenate kinase: coaA; type III pantothenate kinase: coaX.

Modules complete in this genome
- Valine/isoleucine biosynthesis, pyruvate => valine / 2-oxobutanoate => isoleucine (M00019)
- Pantothenate biosynthesis, valine/L-aspartate => pantothenate (M00119)
- Coenzyme A biosynthesis, pantothenate => CoA (M00120)
